Lipopolysaccharide biosynthesis in Corallococcus exercitus

Class: Bacterial outer membrane biogenesis. Proteins placed by automatic annotation (unreviewed entries).

Member: 3-deoxy-8-phosphooctulonate synthase (EC 2.5.1.55). Genes: kdsA (HMI49_18445, A0A3A8I1M9)
  D-arabinose 5-phosphate + phosphoenolpyruvate + H2O = 3-deoxy-alpha-D-manno-2-octulosonate-8-phosphate + phosphate [RHEA:14053]
